Organism: Sulfitobacter undariae. Proteins placed by automatic annotation (unreviewed entries).

Sub-pathway: sirohydrochlorin from precorrin-2
Step 1 of 1: precorrin-2 dehydrogenase (EC 1.3.1.76). Genes: GGR95_002275 (A0A7W6E4L1)
  precorrin-2 + NAD(+) = sirohydrochlorin + NADH + 2 H(+) [RHEA:15613]

Not placed at a step:
Other members. Genes: GGR95_000733 (A0A7W6E6T9)

Pathway: siroheme biosynthesis (porphyrin-containing compound metabolism) in Sulfitobacter undariae.
